Organism: Mus musculus
Source: Rat Genome Database disease ontology annotations
Evidence codes: ISO sequence orthology

Genes annotated directly (1):
- Tgfbi (transforming growth factor, beta induced): ISO from CTD; ISO from OMIM; ISO from ClinVar PMID:11024425

Disease: granular corneal dystrophy 1
A granular corneal dystrophy that is characterized by recurrent erosions and gray crumb-like opacification located in the cornea, proteinaceous rock candy-like deposits in the anterior stroma and subepithelium, and progressive vision loss later in life as deposits move into the central vision, and has material basis in autosomal dominant inheritance of heterozygous mutation of transforming growth factor beta-induced gene located in chromosome 5q31.1, which encodes keratoepithelin. Abnormalities lead to increased protein deposition and disruption of the corneal surface.
Identifier: DOID:0080530
Synonyms: CDGG1; corneal dystrophy granular type; Corneal dystrophy punctate or nodular; GCD1; Granular Corneal Dystrophy, Type I; Groenouw type I corneal dystrophy
Parent terms: is a granular corneal dystrophy
